One subsystem of 2754044.3 (emmamglass/ProbioticsAndWomensHealth), a genome-scale metabolic model of Centipeda timonae: 4 reactions and 14 genes.
The model file names no subsystems; reactions are grouped by the subsystem or pathway that their identifiers have in BiGG, VMH, KEGG or MetaCyc, so a group may be only a fragment of its pathway.
The model names genes by KEGG entries, such as selo:AXE86_07360. These are probably homologs, not this organism's own genes.

1. Complex_II, EC 1.3.5.1
   Succinate + Q <=> Fumarate + QH2  (cytosol)
   Genes: selo:AXE86_07360 or selt:BCS37_07920 or sele:ADJ74_02925 or selt:BCS37_07930 or selt:BCS37_07925 or selo:AXE86_01000 or selt:BCS37_09840

2. Fumarate Hydratase, EC 4.2.1.2
   L-Malate <=> H2O + Fumarate  (cytosol)
   Genes: selt:BCS37_02070 or sele:ADJ74_00820 or selt:BCS37_07940 or ccv:CCV52592_0433

3. Malate Dehydrogenase (Nad), EC 1.1.1.299, 1.1.1.37
   NAD + L-Malate <=> Oxaloacetate + NADH + H+  (cytosol)
   Genes: selt:BCS37_05780

4. Succinate Thiokinase, EC 6.2.1.5
   ATP + CoA + Succinate <=> ADP + Phosphate + Succinyl-CoA  (cytosol)
   Genes: selt:BCS37_01005 or selo:AXE86_06790

Subsystem: Citrate cycle (TCA cycle)